Path2Models BMID000000141600: C5-Branched dibasic acid metabolism
Organism: Pyrobaculum aerophilum (strain ATCC 51768 / IM2 / DSM 7523 / JCM 9630 / NBRC 100827)
5 reactions and 7 genes.
The model assigns no subsystems; reactions are grouped by the KEGG pathway of their KEGG reaction, so a group may be only a fragment of its pathway. Arrows are two-way because the pipeline did not curate directions.

reaction | equation | compartment | EC | gene rule | PMID
R03898 | H2O + citraconate(2-) <=> D-erythro-3-methylmalate(2-) | intracellular | 4.2.1.35 | PAE_RS06480 [PAE1984] or PAE_RS06505 [PAE1991] | -
(2R,3S)-3-methylmalate:NAD+ oxidoreductase | NADH(2-) + CO(2) + 2-oxobutanoate <=> D-erythro-3-methylmalate(2-) + NAD(+) | intracellular | 1.1.1.85, 1.1.1.n5 | PAE_RS06515 [PAE1995] | -
(R)-2-Methylmalate hydro-lyase | H2O + citraconate(2-) <=> D-citramalate(2-) | intracellular | 4.2.1.35 | PAE_RS06480 [PAE1984] or PAE_RS06505 [PAE1991] | -
pyruvate:pyruvate acetaldehydetransferase (decarboxylating) | H(+) + 2 pyruvate <=> CO(2) + 2-acetyllactate | intracellular | 2.2.1.6, 4.1.3.18 | PAE_RS11265 [PAE3299] or ilvB [PAE3300] | -
Itaconate:CoA ligase (ADP-forming) | CoA + itaconate(2-) + ATP <=> itaconyl-CoA(5-) + ADP + phosphate | intracellular | 6.2.1.5 | sucC [PAE2312] or sucD [PAE2313] | -